MapMan bin: Cytoskeleton organisation > microtubular network > Kinesin microtubule-based motor protein activities > motor protein (Kinesin-5)
Species: Lactuca sativa
Database: MapMan bin assignment (PLAZA 5.0)
Identifier: 20.1.3.4
Parent bin: Cytoskeleton organisation > microtubular network > Kinesin microtubule-based motor protein activities

Genes assigned to this bin (6):
Lsat_1_v5_gn_8_78220 Lsat_1_v5_gn_1_55921 Lsat_1_v5_gn_1_54721 Lsat_1_v5_gn_5_166981 Lsat_1_v5_gn_9_20980 Lsat_1_v5_gn_8_76521
